Secondary metabolism > terpenoids > methylerythritol phosphate (MEP) pathway > 4-hydroxy-3-methylbut-2-enyl diphosphate synthase
Chenopodium quinoa, MapMan bin assignment (MapMan store resource 546)

Identifier: 9.1.2.7
Parent bin: Secondary metabolism > terpenoids > methylerythritol phosphate (MEP) pathway

Genes assigned to this bin (2):
- aur62024990-ra
- aur62039630-ra
